5-phospho-alpha-D-ribose 1-diphosphate biosynthesis in Pseudothermotoga lettingae TMO

Class: Metabolic intermediate biosynthesis. Proteins placed by automatic annotation (unreviewed entries).

Sub-pathway: 5-phospho-alpha-D-ribose 1-diphosphate from D-ribose 5-phosphate (route I)
Step 1 of 1: ribose-phosphate diphosphokinase (EC 2.7.6.1). Genes: prs (Tlet_0452, A8F4D5)
  D-ribose 5-phosphate + ATP = 5-phospho-alpha-D-ribose 1-diphosphate + AMP + H(+) [RHEA:15609]
